Organism: Porphyromonas macacae. Proteins placed by automatic annotation (unreviewed entries).

Member: lipid IVA 3-deoxy-D-manno-octulosonic acid transferase (EC 2.4.99.12). Genes: HQ47_08105 (A0A0A2EAG1)
  lipid IVA (E. coli) + CMP-3-deoxy-beta-D-manno-octulosonate = alpha-Kdo-(2->6)-lipid IVA (E. coli) + CMP + H(+) [RHEA:28066]

Pathway: LPS core biosynthesis (bacterial outer membrane biogenesis) in Porphyromonas macacae.
